Menaquinone biosynthesis in Muntiacus muntjak

Class: Quinol/quinone metabolism. Proteins placed by automatic annotation (unreviewed entries).

Member: 4-hydroxybenzoate polyprenyltransferase (EC 2.5.1.39). Genes: FD754_024622 (A0A5N3UNV9)
  menadiol + (2E,6E,10E)-geranylgeranyl diphosphate = menaquinol-4 + diphosphate [RHEA:74083]
  all-trans-decaprenyl diphosphate + 4-hydroxybenzoate = 4-hydroxy-3-(all-trans-decaprenyl)benzoate + diphosphate [RHEA:44564]
